Organism: Pseudolactococcus reticulitermitis. Proteins placed by automatic annotation (unreviewed entries).

Sub-pathway: L-cysteine from L-serine
Step 1 of 2: serine O-acetyltransferase (EC 2.3.1.30). Genes: RsY01_1313 (A0A224XCS3)
  L-serine + acetyl-CoA = O-acetyl-L-serine + CoA [RHEA:24560]
Step 2 of 2: cysteine synthase (EC 2.5.1.47). Genes: RsY01_553 (A0A224XBE3)
  O-acetyl-L-serine + hydrogen sulfide = L-cysteine + acetate [RHEA:14829]

Pathway: L-cysteine biosynthesis (amino-acid biosynthesis) in Pseudolactococcus reticulitermitis.
